# Vesicle trafficking > multi-pathway trafficking regulation > target membrane fusion > regulation > tethering factor (TNO1)

Organism: Solanum lycopersicum
Source: MapMan bin assignment (MapMan store resource 539)

Genes assigned to this bin (1):
- LOC101252084 (trans-Golgi network-localized SYP41-interacting protein 1)

Identifier: 22.5.3.2.2
Parent bin: Vesicle trafficking > multi-pathway trafficking regulation > target membrane fusion > regulation
